EMBL GEMs Mycoplasma mobile 163K: Reactions with no subsystem
Organism: Mycoplasma mobile 163K
5 reactions and 1 gene.

1. L-alanine dehydrogenase (ALAD_syn), EC 1.4.1.1
   H+ + NADH + Ammonium + Pyruvate => L-Alanine + H2O + NAD+  (cytosol)

2. Biomass reaction (Growth)
   0.000215957 10-Formyltetrahydrofolate + 0.497466 L-Alanine + 0.000215957 S-Adenosyl-L-methionine + 0.286451 L-Arginine + 0.233442 L-Asparagine + 0.233442 L-Aspartate + 52.4155 ATP + 0.00504062 Calcium + 0.00504062 Chloride + 0.000557809 CoA + 9.68419e-05 Co2+ + 0.129292 CTP + 0.000686609 Cu2+ + 0.0886878 L-Cysteine + 0.0253397 DATP + 0.0261638 DCTP + 0.0261638 DGTP + 0.0253397 DTTP + 0.000215957 FAD + 0.00650293 Fe2+ + 0.00756142 Fe3+ + 0.254849 L-Glutamine + 0.254849 L-Glutamate + 0.59329 Glycine + 0.208303 GTP + 47.0666 H2O + 0.0917461 L-Histidine + 0.281354 L-Isoleucine + 0.189029 Potassium + 0.436303 L-Leucine + 0.332324 L-Lysine + 0.148832 L-Methionine + 0.00840103 Magnesium + 0.000215957 5,10-Methylenetetrahydrofolate + 0.000669178 Mn2+ + 9.68419e-05 Menaquinol 8 + 0.00177318 NAD+ + 0.000432883 NADP+ + 0.179414 L-Phenylalanine + 0.214074 L-Proline + 0.000215957 Pyridoxal 5'-phosphate + 0.000215957 Riboflavin + 0.208977 L-Serine + 0.004201 Sulfate + 0.000215957 5,6,7,8-Tetrahydrofolate + 0.000215957 Thiamine diphosphate + 0.245675 L-Threonine + 0.0550478 L-Tryptophan + 0.133541 L-Tyrosine + 0.0968419 Undecaprenyl-diphospho-N-acetylmuramoyl-(N-acetylglucosamine)-L-ala-D-glu-meso-2,6-diaminopimeloyl-D-ala-D-ala + 0.139553 UTP + 0.409798 L-Valine + 0.000330231 Zinc => 52.2462 ADP + 52.2462 H+ + 52.242 Phosphate + 0.749462 Diphosphate  (cytosol)

3. Hydroxymethylglutaryl CoA synthase (ir) (HMGCOASi), EC 2.3.3.10
   Acetoacetyl-CoA + Acetyl-CoA + H2O => CoA + H+ + Hydroxymethylglutaryl CoA  (cytosol)

4. Hydroxymethylglutaryl CoA reductase (ir) (HMGCOARi), EC 1.1.1.34
   2 H+ + 2 NADPH + Hydroxymethylglutaryl CoA => CoA + 2 NADP+ + R Mevalonate  (cytosol)

5. Phosphoglycerate mutase (PGM_1), EC 5.4.2.12
   3-Phospho-D-glycerate <=> D-Glycerate 2-phosphate  (cytosol)
   Genes: WP_011264851.1